A KEGG organism pathway
Organism: Rhodococcus koreensis (Prokaryotes > Bacteria > Actinomycetota > Rhodococcus)
Projected from a reference pathway through KEGG orthologs, so not all of it need apply to this organism.

## Reaction sequence 1
(1) D-Fructose 6-phosphate <=> D-Mannose 6-phosphate. D-Mannose 6-phosphate <=> D-Fructose 6-phosphate (R00772, EC 5.3.1.8). Catalysed by mannose-6-phosphate isomerase: manA (JWS14_34355).
(2) D-Mannose 6-phosphate <=> D-Mannose 1-phosphate (R01818, EC 5.4.2.8). Catalysed by phosphomannomutase: JWS14_34045, JWS14_34345.
(3) D-Mannose 1-phosphate => GDP-mannose. GTP + D-Mannose 1-phosphate <=> Diphosphate + GDP-mannose (R00885, EC 2.7.7.13). Catalysed by mannose-1-phosphate guanylyltransferase: JWS14_34310.

## Further reactions
* D-Fructose => D-Fructose 6-phosphate. ATP + D-Fructose <=> ADP + D-Fructose 6-phosphate (R00760, EC 2.7.1.4). Catalysed by fructokinase: JWS14_14790, JWS14_40670.
* D-Fructose 6-phosphate => D-Fructose 1,6-bisphosphate. ATP + D-Fructose 6-phosphate <=> ADP + D-Fructose 1,6-bisphosphate (R00756, EC 2.7.1.11). Catalysed by 6-phosphofructokinase 2: JWS14_01050; ATP-dependent phosphofructokinase / diphosphate-dependent phosphofructokinase: JWS14_35140.
* D-Fructose 1,6-bisphosphate => D-Fructose 6-phosphate. D-Fructose 1,6-bisphosphate + H2O <=> D-Fructose 6-phosphate + Orthophosphate (R00762, EC 3.1.3.11). Catalysed by fructose-1,6-bisphosphatase II: glpX (JWS14_32060).
* D-Fructose 6-phosphate <=> D-Fructose 1,6-bisphosphate. Diphosphate + D-Fructose 6-phosphate <=> Orthophosphate + D-Fructose 1,6-bisphosphate (R00764, EC 2.7.1.90). Catalysed by ATP-dependent phosphofructokinase / diphosphate-dependent phosphofructokinase: JWS14_35140.
* D-Fructose 1,6-bisphosphate <=> D-Glyceraldehyde 3-phosphate. D-Fructose 1,6-bisphosphate <=> Glycerone phosphate + D-Glyceraldehyde 3-phosphate (R01068, EC 4.1.2.13). Catalysed by fructose-bisphosphate aldolase, class II: fbaA (JWS14_30325); fructose-bisphosphate aldolase / 2-amino-3,7-dideoxy-D-threo-hept-6-ulosonate synthase: JWS14_15760, JWS14_20865.
* D-Glyceraldehyde 3-phosphate <=> Glycerone phosphate (R01015, EC 5.3.1.1). Catalysed by triosephosphate isomerase (TIM): JWS14_37575.
* D-Fructose 1-phosphate <=> Glycerone phosphate + D-Glyceraldehyde (R02568, EC 4.1.2.13). Catalysed by fructose-bisphosphate aldolase, class II: fbaA; fructose-bisphosphate aldolase / 2-amino-3,7-dideoxy-D-threo-hept-6-ulosonate synthase: JWS14_15760, JWS14_20865.
* D-Fructose 1-phosphate => D-Fructose 1,6-bisphosphate. ATP + D-Fructose 1-phosphate <=> ADP + D-Fructose 1,6-bisphosphate (R13203, EC 2.7.1.56). Catalysed by 1-phosphofructokinase: pfkB (JWS14_36580).
* D-Fructose => D-Fructose 1-phosphate. Protein N(pi)-phospho-L-histidine + D-Fructose <=> Protein histidine + D-Fructose 1-phosphate (R03232, EC 2.7.1.202). Catalysed by fructose PTS system EIIBC or EIIC component: JWS14_36575.
* GDP-mannose => GDP-D-mannuronate. GDP-mannose + H2O + 2 NAD+ <=> GDP-D-mannuronate + 2 NADH + 2 H+ (R00880, EC 1.1.1.132). Catalysed by GDP-mannose 6-dehydrogenase: JWS14_31405.
* L-Rhamnose <=> L-Rhamnulose (R02437, EC 5.3.1.14). Catalysed by L-rhamnose isomerase / sugar isomerase: rhaI (JWS14_17385), rhaI (JWS14_22340).
* L-Rhamnulose => L-Rhamnulose 1-phosphate. ATP + L-Rhamnulose <=> ADP + L-Rhamnulose 1-phosphate (R03014, EC 2.7.1.5). Catalysed by rhamnulokinase: JWS14_17395, JWS14_22355.
* 2-Dehydro-3-deoxy-L-rhamnonate => 2,4-Diketo-3-deoxy-L-fuconate. 2-Dehydro-3-deoxy-L-rhamnonate + NAD+ <=> 2,4-Diketo-3-deoxy-L-fuconate + NADH + H+ (R11339, EC 1.1.1.401). Catalysed by 2-dehydro-3-deoxy-L-rhamnonate dehydrogenase (NAD+): JWS14_09535, JWS14_41825.
* D-Sorbitol <=> D-Fructose. D-Sorbitol + NAD+ <=> D-Fructose + NADH + H+ (R00875, EC 1.1.1.14). Catalysed by L-iditol 2-dehydrogenase: JWS14_14780.
* D-Allose 6-phosphate <=> D-Allulose 6-phosphate (R09030, EC 5.3.1.6). Catalysed by ribose 5-phosphate isomerase B: JWS14_07095.
* L-Fucose => L-Fucono-1,5-lactone. L-Fucose + NAD+ <=> L-Fucono-1,5-lactone + NADH + H+ (R08926, EC 1.1.1.122). Catalysed by D-threo-aldose 1-dehydrogenase: JWS14_12545, JWS14_19525.
* L-Fuconate => 2-Dehydro-3-deoxy-L-fuconate. L-Fuconate <=> 2-Dehydro-3-deoxy-L-fuconate + H2O (R03688, EC 4.2.1.68). Catalysed by L-fuconate dehydratase: JWS14_17420.
* Mannitol <=> D-Fructose. Mannitol + NAD+ <=> D-Fructose + NADH + H+ (R00868, EC 1.1.1.67). Catalysed by mannitol 2-dehydrogenase: JWS14_14785.

## Compounds on the reference map, across all species
D-Fructose 6-phosphate; D-Fructose; GDP-mannose; Glycerone phosphate; D-Glyceraldehyde 3-phosphate; D-Mannose; (S)-Lactate; L-Sorbose; alpha-D-Glucose; D-Mannose 6-phosphate; GDP-L-fucose; D-Fructose 1,6-bisphosphate; Mannitol; (S)-Lactaldehyde; Mannan; L-Rhamnose; D-Glyceraldehyde; D-Mannose 1-phosphate; D-Mannitol 1-phosphate; beta-D-Fructose 2,6-bisphosphate; D-Sorbitol; L-Rhamnulose; GDP-D-mannuronate; L-Fucose; D-Fructose 1-phosphate; Sorbitol 6-phosphate; L-Fuculose 1-phosphate; L-Rhamnulose 1-phosphate; GDP-4-dehydro-6-deoxy-D-mannose; Fructan; D-Allose; L-Fuconate; L-Fuculose; (Alginate)n; L-Rhamnonate; L-Rhamnofuranose; 1,4-beta-D-Mannan; Sorbose 1-phosphate; D-Allose 6-phosphate; GDP-6-deoxy-D-talose; L-Fucose 1-phosphate; L-Rhamnono-1,4-lactone; GDP-6-deoxy-D-mannose; beta-D-Fructose 2-phosphate; 2-Dehydro-3-deoxy-L-fuconate; 2-Dehydro-3-deoxy-L-rhamnonate; (beta-D-Mannuronate)n; Oligouronide with 4-deoxy-alpha-L-erythro-hex-4-enopyranuronosyl group; ADP-mannose; 2-(alpha-D-Mannosyl)-3-phosphoglycerate; 2-O-(alpha-D-Mannosyl)-D-glycerate; L-Fucono-1,5-lactone; D-Allulose 6-phosphate; 2,4-Diketo-3-deoxy-L-fuconate; beta-L-Fucopyranose

The pathway described above: Fructose and mannose metabolism - Rhodococcus koreensis
KEGG pathway rko00051
Class: Metabolism > Carbohydrate metabolism

## Modules complete in this genome
* GDP-Man biosynthesis, Fru-6P => GDP-Man (M01000)

## Related pathways
* Glycolysis / Gluconeogenesis; Galactose metabolism; Ascorbate and aldarate metabolism; Amino sugar and nucleotide sugar metabolism; Pyruvate metabolism
